# Phenazine biosynthesis - Streptomyces yangpuensis
KEGG pathway syan00405
Organism: Streptomyces yangpuensis (Prokaryotes > Bacteria > Actinomycetota > Streptomyces)
Genes are placed on KEGG's reference pathway by orthology. The organism may not use every step.
Class: Metabolism > Biosynthesis of other secondary metabolites

Reactions:
* Chorismate => 2-Amino-2-deoxyisochorismate. 2-Amino-2-deoxyisochorismate + L-Glutamate <=> Chorismate + L-Glutamine (R08956, EC 2.6.1.86). Catalysed by 2-amino-4-deoxychorismate synthase: NRK68_09625.
* Chorismate => Anthranilate. Chorismate + L-Glutamine <=> Anthranilate + Pyruvate + L-Glutamate (R00986, EC 4.1.3.27). Catalysed by anthranilate synthase component I: NRK68_09255.
